IMP biosynthesis via salvage pathway in Blastococcus colisei

Class: Purine metabolism. Proteins placed by automatic annotation (unreviewed entries).

Sub-pathway: IMP from hypoxanthine
Step 1 of 1: hypoxanthine phosphoribosyltransferase (EC 2.4.2.8). Genes: FHU33_4399 (A0A543P0U3)
  IMP + diphosphate = hypoxanthine + 5-phospho-alpha-D-ribose 1-diphosphate [RHEA:17973]
  GMP + diphosphate = guanine + 5-phospho-alpha-D-ribose 1-diphosphate [RHEA:25424]
